Organism: Niastella yeongjuensis. Proteins placed by automatic annotation (unreviewed entries).

Other members. Genes: A4H97_03180 (A0A1V9EXJ7)

Pathway: dimethylallyl diphosphate biosynthesis (isoprenoid biosynthesis) in Niastella yeongjuensis.
